A KEGG organism pathway
Organism: Streptomyces stoeckheimensis (Prokaryotes > Bacteria > Actinomycetota > Streptomyces)
Derived from the reference map by orthology, which does not show that the pathway is active here.
Only part of this genome's gene assignments is listed here.

## Reactions
Malonyl-CoA => Dodecanoyl-[acyl-carrier protein]. Malonyl-CoA + Acetyl-CoA <=> Dodecanoyl-[acyl-carrier protein] (R11671). Catalysed by 3-oxoacyl-[acyl-carrier protein] reductase: ACE1OC_08865.

The pathway described above: Prodigiosin biosynthesis - Streptomyces stoeckheimensis
KEGG pathway ssto00333
Class: Metabolism > Biosynthesis of other secondary metabolites

Prodiginines are red-pigmented natural antibiotics that are produced as secondary metabolites and have received renewed attention because of potential clinical interests. In Serratia sp. or actinomycetes such as Streptomyces coelicolor, the tripyrrole molecules of prodigiosin and undecylprodigiosin are formed by the condensation of 4-methoxy-2,2'-bipyrrole-5-carbaldehyde and either 2-methyl-3-n-amyl-pyrrole or 2-undecylpyrrole. The Serratia pig gene cluster and the Streptomyces red gene cluster responsible for these biosynthesis pathways have been identified.
